Lipid IV(A) biosynthesis in Persephonella hydrogeniphila

Class: Glycolipid biosynthesis. Proteins placed by automatic annotation (unreviewed entries).

Sub-pathway: lipid IV(A) from (3R)-3-hydroxytetradecanoyl-[acyl-carrier-protein] and UDP-N-acetyl-alpha-D-glucosamine
Step 1 of 6: acyl-[acyl-carrier-protein]--UDP-N-acetylglucosamine O-acyltransferase (EC 2.3.1.129). Genes: lpxA (SAMN06265182_0837, A0A285NDC3)
  a (3R)-hydroxyacyl-[ACP] + UDP-N-acetyl-alpha-D-glucosamine = a UDP-3-O-[(3R)-3-hydroxyacyl]-N-acetyl-alpha-D-glucosamine + holo-[ACP] [RHEA:67812]
Step 2 of 6: UDP-3-O-acyl-N-acetylglucosamine deacetylase (EC 3.5.1.108). Genes: lpxC (SAMN06265182_0360, A0A285N3F4)
  a UDP-3-O-[(3R)-3-hydroxyacyl]-N-acetyl-alpha-D-glucosamine + H2O = a UDP-3-O-[(3R)-3-hydroxyacyl]-alpha-D-glucosamine + acetate [RHEA:67816]
Step 6 of 6: tetraacyldisaccharide 4'-kinase (EC 2.7.1.130). Genes: lpxK (SAMN06265182_1377, A0A285NGM4)
  a lipid A disaccharide + ATP = a lipid IVA + ADP + H(+) [RHEA:67840]
